# Nucleocytoplasmic transport - Pimephales promelas (fathead minnow)
KEGG pathway pprm03013
Organism: Pimephales promelas (fathead minnow) (Eukaryotes > Animals > Fishes > Cypriniformes)
Projected from a reference pathway through KEGG orthologs, so not all of it need apply to this organism.
Class: Genetic Information Processing > Translation

## Genes
120468851: elongation factor 1-alpha 1-like [K03231]
eef1a1b (120468866): elongation factor 1-alpha 1b [K03231]
eef1a2 (120469444): elongation factor 1-alpha 2 [K03231]
eef1a1l3 (120476014): elongation factor 1-alpha 1 [K03231]
eef1a1a (120479511): elongation factor 1-alpha 1a isoform X1 [K03231]
120485211: elongation factor 1-alpha [K03231]
eef1a1l2 (120485212): elongation factor 1-alpha-like [K03231]
senp2 (120491526): sentrin-specific protease 2 isoform X1 [K03345; EC 3.4.22.68]
nmd3 (120464570): 60S ribosomal export protein NMD3 [K07562]
ran (120460969): GTP-binding nuclear protein Ran [K07936]
tpra (120482296): nucleoprotein TPR [K09291]
tprb (120493378): LOW QUALITY PROTEIN: translocated promoter region b, nuclear basket protein [K09291]
120462285: ubiquitin-conjugating enzyme E2 I [K10577]
ube2ib (120479724): ubiquitin-conjugating enzyme E2 I [K10577]
ube2ia (120490121): ubiquitin-conjugating enzyme E2 I [K10577]
sumo2b (120481512): small ubiquitin-related modifier [K12160]
sumo3b (120487311): small ubiquitin-related modifier [K12160]
sumo3a (120491366): small ubiquitin-related modifier [K12160]
sumo1 (120491613): small ubiquitin-related modifier [K12160]
sumo2a (120493092): small ubiquitin-related modifier [K12160]
120493096: small ubiquitin-related modifier [K12160]
120480580: E3 SUMO-protein ligase RanBP2-like isoform X1 [K12172; EC 2.3.2.-]
ranbp2 (120480581): E3 SUMO-protein ligase RanBP2 [K12172; EC 2.3.2.-]
ddx39b (120485165): DEAD (Asp-Glu-Ala-Asp) box polypeptide 39B [K12812; EC 5.6.2.7]
acin1b (120462579): apoptotic chromatin condensation inducer 1b [K12875]
acin1a (120465051): apoptotic chromatin condensation inducer in the nucleus isoform X1 [K12875]
rbm8a (120488444): RNA-binding protein 8A [K12876]
magoh (120483047): protein mago nashi homolog [K12877]
thoc1 (120468745): THO complex subunit 1 [K12878]
thoc2 (120494792): THO complex subunit 2 isoform X1 [K12879]
thoc3 (120464909): THO complex subunit 3 [K12880]
alyref (120472140): THO complex subunit 4 [K12881]
ncbp1 (120460845): nuclear cap-binding protein subunit 1 [K12882]
ncbp2 (120468643): nuclear cap-binding protein subunit 2 [K12883]
eif4a3 (120492129): eukaryotic initiation factor 4A-III [K13025; EC 5.6.2.7]
pnn (120479973): pinin [K13114]
snupn (120477851): snurportin-1 [K13151]
srrm1 (120495410): serine/arginine repetitive matrix protein 1 isoform X1 [K13171]
thoc5 (120472245): THO complex subunit 5 homolog isoform X1 [K13174]
thoc6 (120489776): THO complex subunit 6 homolog [K13175]
thoc7 (120480289): THO complex subunit 7 homolog [K13176]
sec13 (120495403): protein SEC13 homolog [K14004]
nxf1a (120460699): nuclear RNA export factor 1 [K14284]
nxf1b (120494664): nuclear RNA export factor 1 [K14284]
nxt2 (120460848): NTF2-related export protein 2 [K14285]
xpot (120470911): exportin-T [K14288]
xpo5 (120492320): exportin-5 [K14289]
xpo1b (120466150): exportin-1 [K14290]
xpo1a (120488862): exportin-1 [K14290]
phax (120484974): phosphorylated adapter RNA export protein [K14291]
kpnb1 (120464713): importin subunit beta-1 [K14293]
pym1 (120475521): partner of Y14 and mago [K14294]
120462170: nuclear pore complex protein Nup50-like [K14295]
nup50 (120462171): nuclear pore complex protein Nup50-like [K14295]
nup153 (120485128): nuclear pore complex protein Nup153 isoform X1 [K14296]
nup98 (120494499): nuclear pore complex protein Nup98-Nup96 isoform X1 [K14297]
120466807: mRNA export factor-like [K14298]
rae1 (120466949): mRNA export factor isoform X1 [K14298]
seh1l (120485347): nucleoporin SEH1 isoform X1 [K14299]
120495129: nucleoporin SEH1-like [K14299]
nup133 (120488719): nuclear pore complex protein Nup133 [K14300]
nup107 (120476930): nuclear pore complex protein Nup107 [K14301]
nup37 (120477038): nucleoporin Nup37 [K14302]
nup160 (120468071): nuclear pore complex protein Nup160 isoform X1 [K14303]
nup85 (120481505): nuclear pore complex protein Nup85 [K14304]
nup43 (120474109): nucleoporin Nup43 [K14305]
nup62l (120494846): nucleoporin 62 like isoform X1 [K14306]
nup58 (120488209): nucleoporin p58/p45 isoform X1 [K14307]
nup54 (120481937): nucleoporin p54 isoform X1 [K14308]
nup93 (120493888): nuclear pore complex protein Nup93 isoform X1 [K14309]
nup205 (120462010): LOW QUALITY PROTEIN: nuclear pore complex protein Nup205 [K14310]
nup188 (120471248): LOW QUALITY PROTEIN: nucleoporin NUP188 [K14311]
nup155 (120482629): nuclear pore complex protein Nup155 isoform X1 [K14312]
nup35 (120487308): nucleoporin NUP35 [K14313]
nup210 (120491803): nuclear pore membrane glycoprotein 210 [K14314]
ndc1 (120482309): nucleoporin NDC1 isoform X1 [K14315]
pom121 (120482143): nuclear envelope pore membrane protein POM 121 isoform X1 [K14316]
nup214 (120471945): nuclear pore complex protein Nup214 isoform X1 [K14317]
nup88 (120472078): nucleoporin 88 [K14318]
rangap1b (120464010): ran GTPase-activating protein 1b [K14319]
rangap1a (120490145): ran GTPase-activating protein 1a [K14319]
aaas (120475126): aladin [K14320]
120475270: nucleoporin NUP42-like [K14321]
nup42 (120475281): nucleoporin NUP42-like isoform X1 [K14321]
casc3 (120489610): protein CASC3 isoform X1 [K14323]
sap18 (120467100): histone deacetylase complex subunit SAP18 [K14324]
rnps1 (120463213): RNA-binding protein with serine-rich domain 1 isoform X1 [K14325]
upf1 (120474947): regulator of nonsense transcripts 1 isoform X1 [K14326; EC 5.6.2.5, 5.6.2.3]
upf2 (120471062): regulator of nonsense transcripts 2 isoform X1 [K14327]
upf3b (120474415): regulator of nonsense transcripts 3B [K14328]
upf3a (120489808): regulator of nonsense transcripts 3A isoform X1 [K14328]
kpna5 (120484369): importin subunit alpha-6 [K15042]
kpna6 (120485178): importin subunit alpha-7 [K15042]
kpna2 (120462313): importin subunit alpha-1 [K15043]
kpna7 (120476440): importin subunit alpha-8 isoform X1 [K15043]
tnpo3 (120476890): transportin-3 [K15436]
cse1l (120467755): LOW QUALITY PROTEIN: exportin-2 [K18423]
xpo7 (120481657): exportin-7 [K18460]
ddx19a (120463701): ATP-dependent RNA helicase DDX19A isoform X1 [K18655; EC 5.6.2.7]
120473417: ATP-dependent RNA helicase DDX19A [K18655; EC 5.6.2.7]
ddx19b (120473419): ATP-dependent RNA helicase DDX19A [K18655; EC 5.6.2.7]
gle1 (120489889): nucleoporin GLE1-like [K18723]
tnpo2b (120488603): transportin-2 [K18727]
tnpo2a (120489753): transportin-2 isoform X1 [K18727]
tnpo1 (120461850): transportin-1 [K18752]
ipo8 (120476572): importin-8 isoform X1 [K18755]
ipo4 (120475888): importin-4 [K20221]
ipo5 (120460512): importin-5 [K20222]
ipo7 (120492641): importin-7 [K20223]
ipo9 (120480670): importin-9 isoform X1 [K20224]
tmem33 (120461090): transmembrane protein 33 [K20724]
kpna4 (120464485): importin subunit alpha-3 [K23583]
kpna3 (120490553): importin subunit alpha-4 [K23583]
kpna1 (120476049): importin subunit alpha-5 [K23940]
ahctf1 (120480205): protein ELYS [K25129]
ipo11 (120485115): importin-11 [K25201]
xpo4 (120467040): exportin-4 [K25203]
xpo6 (120489510): exportin-6 [K25204]
